Organism: Candidatus Accumulibacter regalis. Proteins placed by automatic annotation (unreviewed entries).

Sub-pathway: 3-deoxy-D-manno-octulosonate from D-ribulose 5-phosphate
Step 2 of 3: 3-deoxy-8-phosphooctulonate synthase (EC 2.5.1.55). Genes: kdsA (AW11_03489, A0A011PCR0)
  D-arabinose 5-phosphate + phosphoenolpyruvate + H2O = 3-deoxy-alpha-D-manno-2-octulosonate-8-phosphate + phosphate [RHEA:14053]

Pathway: 3-deoxy-D-manno-octulosonate biosynthesis (carbohydrate biosynthesis) in Candidatus Accumulibacter regalis.
